XMP biosynthesis via salvage pathway in Rhodopseudomonas rhenobacensis

Class: Purine metabolism. Proteins placed by automatic annotation (unreviewed entries).

Sub-pathway: XMP from xanthine
Step 1 of 1: xanthine phosphoribosyltransferase (EC 2.4.2.22); hypoxanthine phosphoribosyltransferase (EC 2.4.2.8). Genes: gpt (HNR60_003651, A0A7W7Z6F8)
  XMP + diphosphate = xanthine + 5-phospho-alpha-D-ribose 1-diphosphate [RHEA:10800]
  IMP + diphosphate = hypoxanthine + 5-phospho-alpha-D-ribose 1-diphosphate [RHEA:17973]
  GMP + diphosphate = guanine + 5-phospho-alpha-D-ribose 1-diphosphate [RHEA:25424]
